KBase model GCF_001274535.1: Starch and sucrose metabolism
Organism: Leptotrichia sp. oral taxon 212
10 reactions and 8 genes.
The model file names no subsystems; reactions are grouped by the subsystem or pathway that their identifiers have in BiGG, VMH, KEGG or MetaCyc, so a group may be only a fragment of its pathway.

1. ATP:alpha-D-glucose-1-phosphate adenylyltransferase (rxn00695_c0), EC 2.7.7.27
   ATP + Glucose-1-phosphate ⇌ PPi + ADPglucose  (cytosol)
   Genes: AMK43_RS07570

2. cellobiose glucohydrolase (rxn00020_c0), EC 3.2.1.21
   H2O + CELB → 2 beta-D-Glucose  (cytosol)
   Genes: AMK43_RS09990

3. beta-D-Glucose 1-phosphate 1,6-phosphomutase (rxn01967_c0), EC 5.4.2.6
   beta-D-Glucose 1-phosphate ⇌ beta-D-Glucose 6-phosphate  (cytosol)
   Genes: AMK43_RS07575

4. alpha,alpha-Trehalose-6-phosphate phosphoglucohydrolase (rxn00606_c0), EC 3.2.1.122, 3.2.1.93
   H2O + Trehalose 6-phosphate ⇌ D-Glucose + D-glucose-6-phosphate  (cytosol)
   Genes: AMK43_RS06625

5. Amylomaltase (maltotetraose) (rxn08127_c0), EC 2.4.1.25, 2.4.1.8, 3.2.1.20
   Maltose + Maltotetraose ⇌ D-Glucose + Maltopentaose  (cytosol)
   Genes: AMK43_RS03560

6. Amylomaltase (maltopentaose) (rxn08128_c0), EC 2.4.1.25, 2.4.1.8, 3.2.1.20
   Maltose + Maltopentaose ⇌ D-Glucose + Maltohexaose  (cytosol)
   Genes: AMK43_RS03560

7. Amylomaltase (maltotriose) (rxn08126_c0), EC 2.4.1.25, 2.4.1.8, 3.2.1.20
   Maltose + Amylotriose ⇌ D-Glucose + Maltotetraose  (cytosol)
   Genes: AMK43_RS03560

8. Sucrose 6-phosphate fructohydrolase (rxn02760_c0), EC 3.2.1.26
   H2O + 6-Phosphosucrose ⇌ D-glucose-6-phosphate + D-Fructose  (cytosol)
   Genes: AMK43_RS05610

9. Maltose-6'-phosphate 6-phosphoglucohydrolase (rxn00607_c0), EC 3.2.1.122
   H2O + maltose-6-phosphate → D-Glucose + D-glucose-6-phosphate  (cytosol)
   Genes: AMK43_RS01680 and AMK43_RS03585

10. cellobiose glucohydrolase (rxn00222_c0), EC 3.2.1.21, 3.2.1.74
   H2O + CELB → 2 D-Glucose  (cytosol)
   Genes: AMK43_RS09990